One subsystem of phaeogem Laminaria digitata MALE, a genome-scale metabolic model of Laminaria digitata: 4 reactions and 2 genes.

1. RXN-15723
   acetyl-CoA + (R)-lactate <-> acetate + (R)-lactoyl-CoA  (cytosol)
   Genes: L_digitata_M_contig40081_3_1

2. rxn03798
   acetyl-CoA + (S)-lactate <-> acetate + (S)-lactoyl-CoA  (cytosol)
   Genes: L_digitata_M_contig40081_3_1

3. RXN-15729
   (S)-lactaldehyde + CoA + NAD+ <-> H+ + (S)-lactoyl-CoA + NADH  (cytosol)
   Genes: L_digitata_M_contig117290_1_1

4. RXN-15728
   (R)-lactaldehyde + CoA + NAD+ <-> (R)-lactoyl-CoA + NADH + H+  (cytosol)
   Genes: L_digitata_M_contig117290_1_1

Subsystem: 1,2-propanediol biosynthesis from lactate (engineered)